16S rRNA modification in Allocoleopsis franciscana PCC 7113

Genome GCF_000317515.1 (Cyanobacteriota); 10 of 16 orthologous groups present.

- RsmA, 16S rRNA A1518 and A1519 N6-dimethyltransferase RsmA/KsgA/DIM1 (COG0030; EC 2.1.1.182): MIC7113_RS17585 (WP_041780964.1, 280 aa)
  adenosine(1518)/adenosine(1519) in 16S rRNA + 4 S-adenosyl-L-methionine = N(6)-dimethyladenosine(1518)/N(6)-dimethyladenosine(1519) in 16S rRNA + 4 S-adenosyl-L-homocysteine + 4 H(+)
- RsmB, 16S rRNA C967 or C1407 C5-methylase, RsmB/RsmF family (COG0144; EC 2.1.1.176): MIC7113_RS17815 (WP_041780113.1, 463 aa)
  cytidine(967) in 16S rRNA + S-adenosyl-L-methionine = 5-methylcytidine(967) in 16S rRNA + S-adenosyl-L-homocysteine + H(+)
- RsmD, 16S rRNA G966 N2-methylase RsmD (COG0742; EC 2.1.1.171): MIC7113_RS22750 (WP_015184542.1, 178 aa)
  guanosine(966) in 16S rRNA + S-adenosyl-L-methionine = N(2)-methylguanosine(966) in 16S rRNA + S-adenosyl-L-homocysteine + H(+)
- RsmE, 16S rRNA U1498 N3-methylase RsmE (COG1385; EC 2.1.1.193): MIC7113_RS07375 (WP_015181548.1, 247 aa)
  uridine(1498) in 16S rRNA + S-adenosyl-L-methionine = N(3)-methyluridine(1498) in 16S rRNA + S-adenosyl-L-homocysteine + H(+)
- RsmG, 16S rRNA G527 N7-methylase RsmG (COG0357; EC 2.1.1.170): MIC7113_RS00250 (WP_015180159.1, 256 aa)
  guanosine(527) in 16S rRNA + S-adenosyl-L-methionine = N(7)-methylguanosine(527) in 16S rRNA + S-adenosyl-L-homocysteine
- RmsH, 16S rRNA C1402 N4-methylase RsmH (COG0275; EC 2.1.1.199): MIC7113_RS18525 (WP_015183701.1, 295 aa)
  cytidine(1402) in 16S rRNA + S-adenosyl-L-methionine = N(4)-methylcytidine(1402) in 16S rRNA + S-adenosyl-L-homocysteine + H(+)
- RsmI, 16S rRNA C1402 (ribose-2'-O) methylase RsmI (COG0313; EC 2.1.1.198): MIC7113_RS04275 (WP_015180940.1, 289 aa)
  cytidine(1402) in 16S rRNA + S-adenosyl-L-methionine = 2'-O-methylcytidine(1402) in 16S rRNA + S-adenosyl-L-homocysteine + H(+)
- RimM, 16S rRNA maturation factor RimM (COG0806): MIC7113_RS25115 (WP_015185010.1, 212 aa)
- RsuA, 16S rRNA U516 or 23S rRNA U2605 pseudouridylate synthase RsuA (COG1187; EC 5.4.99.19): MIC7113_RS07220 (WP_015181518.1, 201 aa), MIC7113_RS26160 (WP_015185210.1, 263 aa)
  uridine(516) in 16S rRNA = pseudouridine(516) in 16S rRNA
- YbeY, 16S rRNA maturation RNase YbeY (COG0319): MIC7113_RS03640 (WP_015180828.1, 173 aa)
Not found in this genome: RsmC (COG2813), IMP4 (COG2136), Nop10 (COG2260), Tsr3 (COG2042), GAR1 (COG3277), RlmE (COG0293)
